EMBL GEMs Stenotrophomonas pictorum JCM 9942: Lysine metabolism
Organism: Stenotrophomonas pictorum JCM 9942
8 reactions and 6 genes.
The model file names no subsystems; reactions are grouped by the subsystem or pathway that their identifiers have in BiGG, VMH, KEGG or MetaCyc, so a group may be only a fragment of its pathway.

1. D Lysine2 oxoglutarate aminotransferase
   2-Oxoglutarate + D-Lysine <=> D-Glutamate + 6-Amino-2-oxohexanoate  (cytosol)
   Genes: WP_054660956.1

2. D Lysinepyruvate aminotransferase
   Pyruvate + D-Lysine <=> D-Alanine + 6-Amino-2-oxohexanoate  (cytosol)
   Genes: WP_054660956.1

3. Lysine oxygenase, EC 1.13.12.2
   L-Lysine + O2 => CO2 + H+ + H2O + 5-Aminopentanamide  (cytosol)

4. APENTAMAH, EC 3.5.1.30
   H2O + 5-Aminopentanamide => 5-Aminopentanoate + Ammonia  (cytosol)
   Genes: WP_054660016.1

5. 5-aminopentanoate:2-oxoglutarate aminotransferase, EC 2.6.1.48
   2-Oxoglutarate + 5-Aminopentanoate <=> L-Glutamate + 5-Oxopentanoate  (cytosol)

6. Glutarate-semialdehyde:NAD+ oxidoreductase, EC 1.2.1.20
   H2O + NAD+ + 5-Oxopentanoate => 2 H+ + NADH + Glutarate  (cytosol)
   Genes: WP_054659637.1 or WP_089153119.1

7. Glutaryl-CoA synthetase, EC 6.2.1.6
   ATP + CoA + Glutarate => ADP + Phosphate + Glutaryl-CoA  (cytosol)
   Genes: WP_054658152.1

8. Glutaryl-CoA dehydrogenase (citosol), EC 1.3.99.7
   FAD + H+ + Glutaryl-CoA => Crotonoyl-CoA + CO2 + FADH2  (cytosol)
   Genes: WP_054660849.1

Genes: WP_054660016.1, WP_054660956.1, WP_054658152.1, WP_054660849.1, WP_054659637.1, WP_089153119.1